Pentose phosphate pathway in Natronincola peptidivorans

Class: Carbohydrate degradation. Proteins placed by automatic annotation (unreviewed entries).

Sub-pathway: D-glyceraldehyde 3-phosphate and beta-D-fructose 6-phosphate from D-ribose 5-phosphate and D-xylulose 5-phosphate (non-oxidative stage)
Step 2 of 3: transaldolase (EC 2.2.1.2). Genes: tal (SAMN05660297_00601, A0A1H9ZKK6)
  D-sedoheptulose 7-phosphate + D-glyceraldehyde 3-phosphate = D-erythrose 4-phosphate + beta-D-fructose 6-phosphate [RHEA:17053]
